One subsystem of AGORA2 Cronobacter sakazakii ES15, a genome-scale metabolic model of Cronobacter sakazakii ES15, version 2.01: 207 reactions and 70 genes (part 2 of 2).

- CDP-1,2-dianteisoheptadecanoylglycerol (14-methyl-hexadecanoyl, anteiso-C17) + L-serine -> CMP + H+ + Phosphatidylserine (14-methyl-hexadecanoyl, anteiso-C17) in the cytosol. anteisoheptadecanoyl-CDPdiacylglycerol-serine O-phosphatidyltransferase (EC 2.7.8.8), encoded by ES15_RS04800. MetaNetX MNXR28684.
- H+ + Phosphatidylserine (14-methyl-hexadecanoyl, anteiso-C17) -> CO2 + Phosphatidylethanolamine (14-methyl-hexadecanoyl, anteiso-C17) in the cytosol. anteisoheptadecanoyl-phosphatidylserine decarboxylase (EC 4.1.1.65), encoded by ES15_RS02415 or WP_014727989.1. MetaNetX MNXR28690.
- Glycerol 3-phosphate + H+ + fa1coa,Iso-C14:0 CoA Isotetradecanoyl-CoA -> 1-isotetradecanoyl-sn-glycerol 3-phosphate (12-methyl-tridecanoyl, iso-C14) + CoA in the cytosol. isotetradecanoyl-glycerol-3-phosphate O-acyltransferase (EC 2.3.1.15), encoded by (plsY [WP_004385594.1] or ES15_RS02070) or (ES15_RS11995 and ES15_RS03190). MetaNetX MNXR28664.
- 1-isotetradecanoyl-sn-glycerol 3-phosphate (12-methyl-tridecanoyl, iso-C14) + fa1coa,Iso-C14:0 CoA Isotetradecanoyl-CoA -> CoA + H+ + 1,2-diisotetradecanoyl-sn-glycerol 3-phosphate (12-methyl-tridecanoyl, iso-C14) in the cytosol. isotetradecanoyl-1-acylglycerol-3-phosphate O-acyltransferase (EC 2.3.1.51), encoded by CsakCS931_RS19600 [WP_007895237.1] or ES15_RS03310. MetaNetX MNXR28673.
- CTP + H+ + 1,2-diisotetradecanoyl-sn-glycerol 3-phosphate (12-methyl-tridecanoyl, iso-C14) -> CDP-1,2-diisotetradecanoylglycerol (12-methyl-tridecanoyl, iso-C14) + Diphosphate in the cytosol. isotetradecanoyl-phosphatidate cytidylyltransferase (EC 2.7.7.41), encoded by ES15_RS15820 or WP_014729558.1. MetaNetX MNXR80503.
- CDP-1,2-diisotetradecanoylglycerol (12-methyl-tridecanoyl, iso-C14) + Glycerol 3-phosphate -> CMP + H+ + Phosphatidylglycerophosphate (12-methyltridecanoyl, iso-C14) in the cytosol. isotetradecanoyl-CDPdiacylglycerolsn-glycerol-3-phosphate 3-phosphatidyltransferase (EC 2.7.8.5), encoded by ES15_RS07760 or pgsA [WP_004387984.1]. MetaNetX MNXR28718.
- H2O + Phosphatidylglycerophosphate (12-methyltridecanoyl, iso-C14) -> Phosphatidylglycerol (12-methyltridecanoyl, iso-C14) + phosphate in the cytosol. isotetradecanoyl-Phosphatidylglycerophosphate phosphohydrolase (EC 3.1.3.27), encoded by (pgpA [WP_004387751.1] or ES15_RS14870) or (pgpB [WP_004387673.1] or ES15_RS09115). MetaNetX MNXR28724.
- CDP-1,2-diisotetradecanoylglycerol (12-methyl-tridecanoyl, iso-C14) + L-serine -> CMP + H+ + Phosphatidylserine (12-methyl-tridecanoyl, iso-C14) in the cytosol. isotetradecanoyl-CDPdiacylglycerol-serine O-phosphatidyltransferase (EC 2.7.8.8), encoded by ES15_RS04800. MetaNetX MNXR28685.
- H+ + Phosphatidylserine (12-methyl-tridecanoyl, iso-C14) -> CO2 + Phosphatidylethanolamine (12-methyl-tridecanoyl, iso-C14) in the cytosol. isotetradecanoyl-phosphatidylserine decarboxylase (EC 4.1.1.65), encoded by ES15_RS02415 or WP_014727989.1. MetaNetX MNXR28691.
- Glycerol 3-phosphate + H+ + fa3coa,Iso-C15:0 CoA Isopentadecanoyl-CoA -> 1-isopentadecanoyl-sn-glycerol 3-phosphate (13-methyl-tetradecanoyl, iso-C15) + CoA in the cytosol. isopentadecanoyl-glycerol-3-phosphate O-acyltransferase (EC 2.3.1.15), encoded by (ES15_RS02070 or plsY [WP_004385594.1]) or (ES15_RS11995 and ES15_RS03190). MetaNetX MNXR28665.
- 1-isopentadecanoyl-sn-glycerol 3-phosphate (13-methyl-tetradecanoyl, iso-C15) + fa3coa,Iso-C15:0 CoA Isopentadecanoyl-CoA -> CoA + H+ + 1,2-diisopentadecanoyl-sn-glycerol 3-phosphate (13-methyl-tetradecanoyl, iso-C15) in the cytosol. isopentadecanoyl-1-acylglycerol-3-phosphate O-acyltransferase (EC 2.3.1.51), encoded by CsakCS931_RS19600 [WP_007895237.1] or ES15_RS03310. MetaNetX MNXR28674.
- CTP + H+ + 1,2-diisopentadecanoyl-sn-glycerol 3-phosphate (13-methyl-tetradecanoyl, iso-C15) -> CDP-1,2-diisopentadecanoylglycerol (13-methyl-tetradecanoyl, iso-C15) + Diphosphate in the cytosol. isopentadecanoyl-phosphatidate cytidylyltransferase (EC 2.7.7.41), encoded by ES15_RS15820 or WP_014729558.1. MetaNetX MNXR80504.
- CDP-1,2-diisopentadecanoylglycerol (13-methyl-tetradecanoyl, iso-C15) + Glycerol 3-phosphate -> CMP + H+ + Phosphatidylglycerophosphate (13-methyltetradecanoyl, iso-C15) in the cytosol. isopentadecanoyl-CDPdiacylglycerolsn-glycerol-3-phosphate 3-phosphatidyltransferase (EC 2.7.8.5), encoded by ES15_RS07760 or pgsA [WP_004387984.1]. MetaNetX MNXR28719.
- H2O + Phosphatidylglycerophosphate (13-methyltetradecanoyl, iso-C15) -> Phosphatidylglycerol (13-methyltetradecanoyl, iso-C15) + phosphate in the cytosol. isopentadecanoyl-Phosphatidylglycerophosphate phosphohydrolase (EC 3.1.3.27), encoded by (ES15_RS14870 or pgpA [WP_004387751.1]) or (ES15_RS09115 or pgpB [WP_004387673.1]). MetaNetX MNXR28725.
- CDP-1,2-diisopentadecanoylglycerol (13-methyl-tetradecanoyl, iso-C15) + L-serine -> CMP + H+ + Phosphatidylserine (13-methyl-tetradecanoyl, iso-C15) in the cytosol. isopentadecanoyl-CDPdiacylglycerol-serine O-phosphatidyltransferase (EC 2.7.8.8), encoded by ES15_RS04800. MetaNetX MNXR28686.
- H+ + Phosphatidylserine (13-methyl-tetradecanoyl, iso-C15) -> CO2 + Phosphatidylethanolamine (13-methyl-tetradecanoyl, iso-C15) in the cytosol. isopentadecanoyl-phosphatidylserine decarboxylase (EC 4.1.1.65), encoded by WP_014727989.1 or ES15_RS02415. MetaNetX MNXR28692.
- Glycerol 3-phosphate + H+ + fa6coa,Iso-C16:0 CoA Isohexadecanoyl-CoA -> 1-isohexadecanoyl-sn-glycerol 3-phosphate (14-methyl-pentadecanoyl, iso-C16) + CoA in the cytosol. isohexadecanoyl-glycerol-3-phosphate O-acyltransferase (EC 2.3.1.15), encoded by (plsY [WP_004385594.1] or ES15_RS02070) or (ES15_RS11995 and ES15_RS03190). MetaNetX MNXR28667.
- 1-isohexadecanoyl-sn-glycerol 3-phosphate (14-methyl-pentadecanoyl, iso-C16) + fa6coa,Iso-C16:0 CoA Isohexadecanoyl-CoA -> CoA + H+ + 1,2-diisohexadecanoyl-sn-glycerol 3-phosphate (14-methyl-pentadecanoyl, iso-C16) in the cytosol. isohexadecanoyl-1-acylglycerol-3-phosphate O-acyltransferase (EC 2.3.1.51), encoded by CsakCS931_RS19600 [WP_007895237.1] or ES15_RS03310. MetaNetX MNXR28676.
- CTP + H+ + 1,2-diisohexadecanoyl-sn-glycerol 3-phosphate (14-methyl-pentadecanoyl, iso-C16) -> CDP-1,2-diisohexadecanoylglycerol (14-methyl-pentadecanoyl, iso-C16) + Diphosphate in the cytosol. isohexadecanoyl-phosphatidate cytidylyltransferase (EC 2.7.7.41), encoded by WP_014729558.1 or ES15_RS15820. MetaNetX MNXR80506.
- CDP-1,2-diisohexadecanoylglycerol (14-methyl-pentadecanoyl, iso-C16) + Glycerol 3-phosphate -> CMP + H+ + Phosphatidylglycerophosphate (14-methylpentadecanoyl, iso-C16) in the cytosol. isohexadecanoyl-CDPdiacylglycerolsn-glycerol-3-phosphate 3-phosphatidyltransferase (EC 2.7.8.5), encoded by pgsA [WP_004387984.1] or ES15_RS07760. MetaNetX MNXR28721.
- H2O + Phosphatidylglycerophosphate (14-methylpentadecanoyl, iso-C16) -> Phosphatidylglycerol (14-methylpentadecanoyl, iso-C16) + phosphate in the cytosol. isohexadecanoyl-Phosphatidylglycerophosphate phosphohydrolase (EC 3.1.3.27), encoded by (ES15_RS14870 or pgpA [WP_004387751.1]) or (ES15_RS09115 or pgpB [WP_004387673.1]). MetaNetX MNXR28727.
- CDP-1,2-diisohexadecanoylglycerol (14-methyl-pentadecanoyl, iso-C16) + L-serine -> CMP + H+ + Phosphatidylserine (14-methyl-pentadecanoyl, iso-C16) in the cytosol. isohexadecanoyl-CDPdiacylglycerol-serine O-phosphatidyltransferase (EC 2.7.8.8), encoded by ES15_RS04800. MetaNetX MNXR28688.
- H+ + Phosphatidylserine (14-methyl-pentadecanoyl, iso-C16) -> CO2 + Phosphatidylethanolamine (14-methyl-pentadecanoyl, iso-C16) in the cytosol. isohexadecanoyl-phosphatidylserine decarboxylase (EC 4.1.1.65), encoded by WP_014727989.1 or ES15_RS02415. MetaNetX MNXR28694.
- Glycerol 3-phosphate + fa11coa, Iso-C17:0 CoA Isoheptadecanoyl-CoA -> 1-isoheptadecanoyl-sn-glycerol 3-phosphate (15-methyl-hexadecanoyl, iso-C17) + CoA in the cytosol. isoheptadecanoyl-glycerol-3-phosphate O-acyltransferase (EC 2.3.1.15), encoded by (plsY [WP_004385594.1] or ES15_RS02070) or (ES15_RS11995 and ES15_RS03190). MetaNetX MNXR28662.
- 1-isoheptadecanoyl-sn-glycerol 3-phosphate (15-methyl-hexadecanoyl, iso-C17) + fa11coa, Iso-C17:0 CoA Isoheptadecanoyl-CoA -> CoA + 1,2-diisoheptadecanoyl-sn-glycerol 3-phosphate (15-methyl-hexadecanoyl, iso-C17) in the cytosol. isoheptadecanoyl-1-acylglycerol-3-phosphate O-acyltransferase (EC 2.3.1.51), encoded by ES15_RS03310 or CsakCS931_RS19600 [WP_007895237.1]. MetaNetX MNXR28672.
- CTP + H+ + 1,2-diisoheptadecanoyl-sn-glycerol 3-phosphate (15-methyl-hexadecanoyl, iso-C17) -> CDP-1,2-diisoheptadecanoylglycerol (15-methyl-hexadecanoyl, iso-C17) + Diphosphate in the cytosol. isoheptadecanoyl-phosphatidate cytidylyltransferase (EC 2.7.7.41), encoded by ES15_RS15820 or WP_014729558.1. MetaNetX MNXR80501.
- CDP-1,2-diisoheptadecanoylglycerol (15-methyl-hexadecanoyl, iso-C17) + Glycerol 3-phosphate -> CMP + H+ + Phosphatidylglycerophosphate (15-methyl-hexadecanoyl, iso-C17) in the cytosol. isoheptadecanoyl-CDPdiacylglycerolsn-glycerol-3-phosphate 3-phosphatidyltransferase (EC 2.7.8.5), encoded by pgsA [WP_004387984.1] or ES15_RS07760. MetaNetX MNXR28716.
- H2O + Phosphatidylglycerophosphate (15-methyl-hexadecanoyl, iso-C17) -> Phosphatidylglycerol (15-methyl-hexadecanoyl, iso-C17) + phosphate in the cytosol. isoheptadecanoyl-Phosphatidylglycerophosphate phosphohydrolase (EC 3.1.3.27), encoded by (pgpA [WP_004387751.1] or ES15_RS14870) or (ES15_RS09115 or pgpB [WP_004387673.1]). MetaNetX MNXR28722.
- CDP-1,2-diisoheptadecanoylglycerol (15-methyl-hexadecanoyl, iso-C17) + L-serine -> CMP + H+ + Phosphatidylserine (15-methyl-hexadecanoyl, iso-C17) in the cytosol. isoheptadecanoyl-CDPdiacylglycerol-serine O-phosphatidyltransferase (EC 2.7.8.8), encoded by ES15_RS04800. MetaNetX MNXR28683.
- H+ + Phosphatidylserine (15-methyl-hexadecanoyl, iso-C17) -> CO2 + Phosphatidylethanolamine (15-methyl-hexadecanoyl, iso-C17) in the cytosol. isoheptadecanoyl-phosphatidylserine decarboxylase (EC 4.1.1.65), encoded by WP_014727989.1 or ES15_RS02415. MetaNetX MNXR28689.
- Glycerol 3-phosphate + NADP+ -> Dihydroxyacetone phosphate + H+ + NADPH in the cytosol. glycerol-3-phosphate dehydrogenase (NADP) (EC 1.1.1.94), encoded by ES15_RS00490 or ES15_RS00490. Rhea 11099; KEGG R00844; MetaNetX MNXR99877.
- Glycerol 3-phosphate + Ubiquinone-8 -> Dihydroxyacetone phosphate + Ubiquinol-8 in the cytosol. glycerol-3-phosphate dehydrogenase (ubiquinone-8) (EC 1.1.99.5), encoded by WP_014727897.1. MetaNetX MNXR69074.
- Glycerol 3-phosphate + Menaquinone 8 -> Dihydroxyacetone phosphate + Menaquinol 8 in the cytosol. glycerol-3-phosphate dehydrogenase (menaquinone-8) (EC 1.1.99.5), encoded by ES15_RS01265. MetaNetX MNXR26706.
- 2-Demethylmenaquinone 8 + Glycerol 3-phosphate -> 2-Demethylmenaquinol 8 + Dihydroxyacetone phosphate in the cytosol. glycerol-3-phosphate dehydrogenase (demethylmenaquinone-8) (EC 1.1.99.5), encoded by ES15_RS01265. MetaNetX MNXR69075.
- FAD + Glycerol 3-phosphate -> Dihydroxyacetone phosphate + FADH2 in the cytosol. glycerol 3 phosphate dehydrogenase FAD irreversible, encoded by ES15_RS01265 or WP_014727897.1.
- CDP-1,2-ditetradecanoylglycerol + L-serine -> CMP + H+ + phosphatidylserine (ditetradecanoyl, n-C14:0) in the cytosol. Phosphatidylserine syntase (n-C14:0) (EC 2.7.8.8), encoded by ES15_RS04800. MetaNetX MNXR69813.
- H+ + phosphatidylserine (ditetradecanoyl, n-C14:0) -> CO2 + phosphatidylethanolamine (ditetradecanoyl, n-C14:0) in the cytosol. Phosphatidylserine decarboxylase (n-C14:0) (EC 4.1.1.65), encoded by WP_014727989.1 or ES15_RS02415. MetaNetX MNXR69802.
- N-Acyl-L-amino acid + H2O <-> R total + H+ + L-2-Amino acid in the cytosol. N-Acyl-L-amino-acid amidohydrolase, encoded by dapE [WP_012124066.1].
- ATP + CoA + Pimelate -> AMP + Pimeloyl-CoA + Diphosphate in the cytosol. 6-carboxyhexanoate-CoA ligase (EC 6.2.1.14), no gene assigned. MetaNetX MNXR1141.
- choline phosphate(1-) + CTP + H+ -> CDPcholine + Diphosphate in the cytosol. Choline Phosphate Cytididyltransferase (EC 2.7.7.15), encoded by WP_071819712.1. Rhea 19000; KEGG R01890; MetaNetX MNXR96686.
- CTP + H+ + N-Trimethyl-2-aminoethylphosphonate -> CMP-N-trimethyl-2-aminoethylphosphonate + Diphosphate in the cytosol. Choline-Phosphate Cytidylyltransferase (EC 2.7.7.15), encoded by WP_071819712.1.
- CTP + D-Fructose 6-phosphate <-> CDP + D-Fructose 1,6-bisphosphate + H+ in the cytosol. CTP:D-fructose-6-phosphate 1-phosphotransferase, encoded by ES15_RS00940.
- 1,2-Diacyl-sn-glycerol (didodecanoyl, n-C12:0) + ATP -> ADP + H+ + 1,2-didodecanoyl-sn-glycerol 3-phosphate in the cytosol. diacylglycerol kinase (n-C12:0) (EC 2.7.1.107), encoded by CsakCS931_RS18305 [WP_004388588.1] or ES15_RS02075. MetaNetX MNXR94179.
- 1,2-Diacyl-sn-glycerol (ditetradecanoyl, n-C14:0) + ATP -> ADP + H+ + 1,2-ditetradecanoyl-sn-glycerol 3-phosphate in the cytosol. diacylglycerol kinase (n-C14:0) (EC 2.7.1.107), encoded by CsakCS931_RS18305 [WP_004388588.1] or ES15_RS02075. MetaNetX MNXR94180.
- 1,2-Diacyl-sn-glycerol (ditetradec-7-enoyl, n-C14:1) + ATP -> ADP + H+ + 1,2-ditetradec-7-enoyl-sn-glycerol 3-phosphate in the cytosol. diacylglycerol kinase (n-C14:1) (EC 2.7.1.107), encoded by ES15_RS02075 or CsakCS931_RS18305 [WP_004388588.1]. MetaNetX MNXR94181.
- 1,2-Diacyl-sn-glycerol (dihexadecanoyl, n-C16:0) + ATP -> ADP + H+ + 1,2-dihexadecanoyl-sn-glycerol 3-phosphate in the cytosol. diacylglycerol kinase (n-C16:0) (EC 2.7.1.107), encoded by CsakCS931_RS18305 [WP_004388588.1] or ES15_RS02075. MetaNetX MNXR82117.
- 1,2-Diacyl-sn-glycerol (dihexadec-9-enoyl, n-C16:1) + ATP -> ADP + H+ + 1,2-dihexadec-9-enoyl-sn-glycerol 3-phosphate in the cytosol. diacylglycerol kinase (n-C16:1) (EC 2.7.1.107), encoded by ES15_RS02075 or CsakCS931_RS18305 [WP_004388588.1]. MetaNetX MNXR94182.
- 1,2-Diacyl-sn-glycerol (dioctadecanoyl, n-C18:0) + ATP -> ADP + H+ + 1,2-dioctadecanoyl-sn-glycerol 3-phosphate in the cytosol. diacylglycerol kinase (n-C18:0) (EC 2.7.1.107), encoded by ES15_RS02075 or CsakCS931_RS18305 [WP_004388588.1]. MetaNetX MNXR94183.
- 1,2-Diacyl-sn-glycerol (dioctadec-11-enoyl, n-C18:1) + ATP -> ADP + H+ + 1,2-dioctadec-11-enoyl-sn-glycerol 3-phosphate in the cytosol. diacylglycerol kinase (n-C18:1) (EC 2.7.1.107), encoded by ES15_RS02075 or CsakCS931_RS18305 [WP_004388588.1]. MetaNetX MNXR94184.
- (2-Aminoethyl)phosphonate + CTP + H+ -> CMP-2-aminoethylphosphonate + Diphosphate in the cytosol. Ethanolamine-Phosphate Cytidylyltransferase (EC 2.7.7.14), encoded by ES15_RS13865.
- sn-Glycero-3-phosphocholine + H2O -> Choline + Glycerol 3-phosphate + H+ in the cytosol. Glycerophosphodiester Phosphodiesterase (Glycerophosphocholine) (EC 3.1.4.2, 3.1.4.46), encoded by (ES15_RS01165 or WP_014728410.1 or WP_014727884.1) or ES15_RS06165. Rhea 16064; KEGG R01030; MetaNetX MNXR100410.
- Choline + NADP+ <-> betaine aldehyde + H+ + NADPH in the cytosol. Choline dehydrogenase (NADP), encoded by WP_014729694.1 or WP_014728768.1 or ES15_RS09410 or ES15_RS10160 or ES15_RS17110 or ES15_RS00575 or WP_014728938.1 or ES15_RS08930 or ES15_RS19075 or WP_014729851.1.
- cholesterol + Phosphatidylcholine -> lysophosphatidylcholine + cholesterol ester in the cytosol. Phosphatidylcholine:Sterol O-Acyltransferase (EC 2.3.1.43), encoded by ES15_RS13320 or WP_014729281.1. Rhea 21207; KEGG R02114.
- 2-Acyl-Sn-Glycero-3-Phosphocholine <-> lysophosphatidylcholine in the cytosol. Lysolecithin 2,3-acylmutase, encoded by glmM [WP_004385063.1] or ES15_RS17610.
- 1,2-Dianteisoheptadecanoyl-sn-glycerol + ATP -> ADP + H+ + 1,2-dianteisoheptadecanoyl-sn-glycerol 3-phosphate (14-methyl-hexadecanoyl, anteiso-C17) in the cytosol. anteisoheptadecanoyl-Diacylglycerol kinase (EC 2.7.1.107), encoded by CsakCS931_RS18305 [WP_004388588.1] or ES15_RS02075. MetaNetX MNXR28711.
- 1,2-Dianteisopentadecanoyl-sn-glycerol + ATP -> ADP + H+ + 1,2-dianteisopentadecanoyl-sn-glycerol 3-phosphate (12-methyl-tetradecanoyl, anteiso-C15) in the cytosol. anteisopentadecanoyl-Diacylglycerol kinase (EC 2.7.1.107), encoded by CsakCS931_RS18305 [WP_004388588.1] or ES15_RS02075. MetaNetX MNXR28714.
- 1,2-Diisoheptadecanoyl-sn-glycerol + ATP -> ADP + H+ + 1,2-diisoheptadecanoyl-sn-glycerol 3-phosphate (15-methyl-hexadecanoyl, iso-C17) in the cytosol. isoheptadecanoyl-Diacylglycerol kinase (EC 2.7.1.107), encoded by CsakCS931_RS18305 [WP_004388588.1] or ES15_RS02075. MetaNetX MNXR28710.
- 1,2-Diisohexadecanoyl-sn-glycerol + ATP -> ADP + H+ + 1,2-diisohexadecanoyl-sn-glycerol 3-phosphate (14-methyl-pentadecanoyl, iso-C16) in the cytosol. isohexadecanoyl-Diacylglycerol kinase (EC 2.7.1.107), encoded by CsakCS931_RS18305 [WP_004388588.1] or ES15_RS02075. MetaNetX MNXR28715.
- 1,2-Diisopentadecanoyl-sn-glycerol + ATP -> ADP + H+ + 1,2-diisopentadecanoyl-sn-glycerol 3-phosphate (13-methyl-tetradecanoyl, iso-C15) in the cytosol. isopentadecanoyl-Diacylglycerol kinase (EC 2.7.1.107), encoded by ES15_RS02075 or CsakCS931_RS18305 [WP_004388588.1]. MetaNetX MNXR28713.
- 1,2-Diisotetradecanoyl-sn-glycerol + ATP -> ADP + H+ + 1,2-diisotetradecanoyl-sn-glycerol 3-phosphate (12-methyl-tridecanoyl, iso-C14) in the cytosol. isotetradecanoyl-Diacylglycerol kinase (EC 2.7.1.107), encoded by ES15_RS02075 or CsakCS931_RS18305 [WP_004388588.1]. MetaNetX MNXR28712.
- 1-Acyl-sn-glycero-3-phosphoethanolamine (n-C12:0) + H2O -> laurate + sn-Glycero-3-phosphoethanolamine + H+ in the cytosol. Lysophospholipase L1 (2-acylglycerophosphoethanolamine, n-C12:0) (EC 3.1.1.5), encoded by WP_032968542.1 or ES15_RS18425. MetaNetX MNXR94194.
- sn-Glycero-3-phosphoethanolamine + H2O -> Ethanolamine + Glycerol 3-phosphate + H+ in the cytosol. Glycerophosphodiester phosphodiesterase (Glycerophosphoethanolamine) (EC 3.1.4.46), encoded by (ES15_RS01165 or WP_014728410.1 or WP_014727884.1) or ES15_RS06165. MetaNetX MNXR2803.
- 1-Acyl-sn-glycero-3-phosphoethanolamine (n-C14:0) + H2O -> sn-Glycero-3-phosphoethanolamine + H+ + tetradecanoate (n-C14:0) in the cytosol. Lysophospholipase L1 (2-acylglycerophosphoethanolamine, n-C14:0) (EC 3.1.1.5), encoded by WP_032968542.1 or ES15_RS18425. MetaNetX MNXR3277.
- 1-Acyl-sn-glycero-3-phosphoethanolamine (n-C14:1) + H2O -> sn-Glycero-3-phosphoethanolamine + H+ + tetradecenoate (n-C14:1) in the cytosol. Lysophospholipase L1 (2-acylglycerophosphoethanolamine, n-C14:1) (EC 3.1.1.5), encoded by ES15_RS18425 or WP_032968542.1. MetaNetX MNXR94195.
- 1-Acyl-sn-glycero-3-phosphoethanolamine (n-C16:0) + H2O -> sn-Glycero-3-phosphoethanolamine + H+ + Hexadecanoate (n-C16:0) in the cytosol. Lysophospholipase L1 (2-acylglycerophosphoethanolamine, n-C16:0) (EC 3.1.1.5), encoded by WP_032968542.1 or ES15_RS18425. MetaNetX MNXR3279.
- 1-Acyl-sn-glycero-3-phosphoethanolamine (n-C16:1) + H2O -> sn-Glycero-3-phosphoethanolamine + H+ + Hexadecenoate (n-C16:1) in the cytosol. Lysophospholipase L1 (2-acylglycerophosphoethanolamine, n-C16:1) (EC 3.1.1.5), encoded by WP_032968542.1 or ES15_RS18425. MetaNetX MNXR94196.
- 1-Acyl-sn-glycero-3-phosphoethanolamine (n-C18:0) + H2O -> sn-Glycero-3-phosphoethanolamine + H+ + octadecanoate (n-C18:0) in the cytosol. Lysophospholipase L1 (2-acylglycerophosphoethanolamine, n-C18:0) (EC 3.1.1.5), encoded by ES15_RS18425 or WP_032968542.1. MetaNetX MNXR80382.
- 1-Acyl-sn-glycero-3-phosphoethanolamine (n-C18:1) + H2O -> sn-Glycero-3-phosphoethanolamine + H+ + octadecenoate (n-C18:1) in the cytosol. Lysophospholipase L1 (2-acylglycerophosphoethanolamine, n-C18:1) (EC 3.1.1.5), encoded by WP_032968542.1 or ES15_RS18425. MetaNetX MNXR80383.
- 1-Acyl-sn-glycero-3-phosphoglycerol (n-C12:0) + H2O -> laurate + Glycerophosphoglycerol + H+ in the cytosol. Lysophospholipase L1 (2-acylglycerophosphoglycerol, n-C12:0) (EC 3.1.1.5), encoded by ES15_RS18425 or WP_032968542.1. MetaNetX MNXR94197.
- Glycerophosphoglycerol + H2O -> Glycerol 3-phosphate + Glycerol + H+ in the cytosol. Glycerophosphodiester phosphodiesterase (Glycerophosphoglycerol) (EC 3.1.4.46), encoded by (WP_014728410.1 or WP_014727884.1 or ES15_RS01165) or ES15_RS06165. MetaNetX MNXR69183.
- 1-Acyl-sn-glycero-3-phosphoglycerol (n-C14:0) + H2O -> Glycerophosphoglycerol + H+ + tetradecanoate (n-C14:0) in the cytosol. Lysophospholipase L1 (2-acylglycerophosphoglycerol, n-C14:0) (EC 3.1.1.5), encoded by WP_032968542.1 or ES15_RS18425. MetaNetX MNXR94198.
- 1-Acyl-sn-glycero-3-phosphoglycerol (n-C14:1) + H2O -> Glycerophosphoglycerol + H+ + tetradecenoate (n-C14:1) in the cytosol. Lysophospholipase L1 (2-acylglycerophosphoglycerol, n-C14:1) (EC 3.1.1.5), encoded by ES15_RS18425 or WP_032968542.1. MetaNetX MNXR94199.
- 1-Acyl-sn-glycero-3-phosphoglycerol (n-C16:0) + H2O -> Glycerophosphoglycerol + H+ + Hexadecanoate (n-C16:0) in the cytosol. Lysophospholipase L1 (2-acylglycerophosphoglycerol, n-C16:0) (EC 3.1.1.5), encoded by WP_032968542.1 or ES15_RS18425. MetaNetX MNXR94200.
- 1-Acyl-sn-glycero-3-phosphoglycerol (n-C16:1) + H2O -> Glycerophosphoglycerol + H+ + Hexadecenoate (n-C16:1) in the cytosol. Lysophospholipase L1 (2-acylglycerophosphoglycerol, n-C16:1) (EC 3.1.1.5), encoded by WP_032968542.1 or ES15_RS18425. MetaNetX MNXR94201.
- 1-Acyl-sn-glycero-3-phosphoglycerol (n-C18:0) + H2O -> Glycerophosphoglycerol + H+ + octadecanoate (n-C18:0) in the cytosol. Lysophospholipase L1 (2-acylglycerophosphoglycerol, n-C18:0) (EC 3.1.1.5), encoded by ES15_RS18425 or WP_032968542.1. MetaNetX MNXR94202.
- 1-Acyl-sn-glycero-3-phosphoglycerol (n-C18:1) + H2O -> Glycerophosphoglycerol + H+ + octadecenoate (n-C18:1) in the cytosol. Lysophospholipase L1 (2-acylglycerophosphoglycerol, n-C18:1) (EC 3.1.1.5), encoded by WP_032968542.1 or ES15_RS18425. MetaNetX MNXR69346.
- 2-dodecanoyl-sn-glycerol 3-phosphate + H2O -> laurate + Glycerol 3-phosphate + 2 H+ in the cytosol. Lysophospholipase L2 (2-acylglycerophosphotidate, n-C12:0) (EC 3.1.1.5), encoded by ES15_RS18425 or WP_032968542.1. MetaNetX MNXR69347.
- 2-tetradecanoyl-sn-glycerol 3-phosphate + H2O -> Glycerol 3-phosphate + 2 H+ + tetradecanoate (n-C14:0) in the cytosol. Lysophospholipase L2 (2-acylglycerophosphotidate, n-C14:0) (EC 3.1.1.5), encoded by ES15_RS18425 or WP_032968542.1. MetaNetX MNXR69348.
- 2-tetradec-7-enoyl-sn-glycerol 3-phosphate + H2O -> Glycerol 3-phosphate + 2 H+ + tetradecenoate (n-C14:1) in the cytosol. Lysophospholipase L2 (2-acylglycerophosphotidate, n-C14:1) (EC 3.1.1.5), encoded by WP_032968542.1 or ES15_RS18425. MetaNetX MNXR69349.
- 2-hexadecanoyl-sn-glycerol 3-phosphate + H2O -> Glycerol 3-phosphate + 2 H+ + Hexadecanoate (n-C16:0) in the cytosol. Lysophospholipase L2 (2-acylglycerophosphotidate, n-C16:0) (EC 3.1.1.5), encoded by ES15_RS18425 or WP_032968542.1. MetaNetX MNXR83224.
- 2-hexadec-9-enoyl-sn-glycerol 3-phosphate + H2O -> Glycerol 3-phosphate + 2 H+ + Hexadecenoate (n-C16:1) in the cytosol. Lysophospholipase L2 (2-acylglycerophosphotidate, n-C16:1) (EC 3.1.1.5), encoded by ES15_RS18425 or WP_032968542.1. MetaNetX MNXR80385.
- 2-octadecanoyl-sn-glycerol 3-phosphate + H2O -> Glycerol 3-phosphate + 2 H+ + octadecanoate (n-C18:0) in the cytosol. Lysophospholipase L2 (2-acylglycerophosphotidate, n-C18:0) (EC 3.1.1.5), encoded by ES15_RS18425 or WP_032968542.1. MetaNetX MNXR83225.
- 2-octadec-11-enoyl-sn-glycerol 3-phosphate + H2O -> Glycerol 3-phosphate + 2 H+ + octadecenoate (n-C18:1) in the cytosol. Lysophospholipase L2 (2-acylglycerophosphotidate, n-C18:1) (EC 3.1.1.5), encoded by ES15_RS18425 or WP_032968542.1. MetaNetX MNXR69352.
- 2-Acyl-sn-glycero-3-phosphoethanolamine (n-C12:0) + H2O -> laurate + sn-Glycero-3-phosphoethanolamine + H+ in the cytosol. Lysophospholipase L2 (2-acylglycerophosphoethanolamine, n-C12:0) (EC 3.1.1.5), encoded by ES15_RS18425 or WP_032968542.1. MetaNetX MNXR94217.
- 2-Acyl-sn-glycero-3-phosphoethanolamine (n-C14:0) + H2O -> sn-Glycero-3-phosphoethanolamine + H+ + tetradecanoate (n-C14:0) in the cytosol. Lysophospholipase L2 (2-acylglycerophosphoethanolamine, n-C14:0) (EC 3.1.1.5), encoded by WP_032968542.1 or ES15_RS18425. MetaNetX MNXR3312.
- 2-Acyl-sn-glycero-3-phosphoethanolamine (n-C14:1) + H2O -> sn-Glycero-3-phosphoethanolamine + H+ + tetradecenoate (n-C14:1) in the cytosol. Lysophospholipase L2 (2-acylglycerophosphoethanolamine, n-C14:1) (EC 3.1.1.5), encoded by ES15_RS18425 or WP_032968542.1. MetaNetX MNXR94218.
- 2-Acyl-sn-glycero-3-phosphoethanolamine (n-C16:0) + H2O -> sn-Glycero-3-phosphoethanolamine + H+ + Hexadecanoate (n-C16:0) in the cytosol. Lysophospholipase L2 (2-acylglycerophosphoethanolamine, n-C16:0) (EC 3.1.1.5), encoded by ES15_RS18425 or WP_032968542.1. MetaNetX MNXR69370.
- 2-Acyl-sn-glycero-3-phosphoethanolamine (n-C16:1) + H2O -> sn-Glycero-3-phosphoethanolamine + H+ + Hexadecenoate (n-C16:1) in the cytosol. Lysophospholipase L2 (2-acylglycerophosphoethanolamine, n-C16:1) (EC 3.1.1.5), encoded by ES15_RS18425 or WP_032968542.1. MetaNetX MNXR94219.
- 2-Acyl-sn-glycero-3-phosphoethanolamine (n-C18:0) + H2O -> sn-Glycero-3-phosphoethanolamine + H+ + octadecanoate (n-C18:0) in the cytosol. Lysophospholipase L2 (2-acylglycerophosphoethanolamine, n-C18:0) (EC 3.1.1.5), encoded by WP_032968542.1 or ES15_RS18425. MetaNetX MNXR69371.
- 2-Acyl-sn-glycero-3-phosphoethanolamine (n-C18:1) + H2O -> sn-Glycero-3-phosphoethanolamine + H+ + octadecenoate (n-C18:1) in the cytosol. Lysophospholipase L2 (2-acylglycerophosphoethanolamine, n-C18:1) (EC 3.1.1.5), encoded by WP_032968542.1 or ES15_RS18425. MetaNetX MNXR94220.
- 2-Acyl-sn-glycero-3-phosphoglycerol (n-C12:0) + H2O -> laurate + Glycerophosphoglycerol + H+ in the cytosol. Lysophospholipase L2 (2-acylglycerophosphoglycerol, n-C12:0) (EC 3.1.1.5), encoded by WP_032968542.1 or ES15_RS18425. MetaNetX MNXR94221.
- 2-Acyl-sn-glycero-3-phosphoglycerol (n-C14:0) + H2O -> Glycerophosphoglycerol + H+ + tetradecanoate (n-C14:0) in the cytosol. Lysophospholipase L2 (2-acylglycerophosphoglycerol, n-C14:0) (EC 3.1.1.5), encoded by ES15_RS18425 or WP_032968542.1. MetaNetX MNXR94222.
- 2-Acyl-sn-glycero-3-phosphoglycerol (n-C14:1) + H2O -> Glycerophosphoglycerol + H+ + tetradecenoate (n-C14:1) in the cytosol. Lysophospholipase L2 (2-acylglycerophosphoglycerol, n-C14:1) (EC 3.1.1.5), encoded by WP_032968542.1 or ES15_RS18425. MetaNetX MNXR94223.
- 2-Acyl-sn-glycero-3-phosphoglycerol (n-C16:0) + H2O -> Glycerophosphoglycerol + H+ + Hexadecanoate (n-C16:0) in the cytosol. Lysophospholipase L2 (2-acylglycerophosphoglycerol, n-C16:0) (EC 3.1.1.5), encoded by WP_032968542.1 or ES15_RS18425. MetaNetX MNXR94224.
- 2-Acyl-sn-glycero-3-phosphoglycerol (n-C16:1) + H2O -> Glycerophosphoglycerol + H+ + Hexadecenoate (n-C16:1) in the cytosol. Lysophospholipase L2 (2-acylglycerophosphoglycerol, n-C16:1) (EC 3.1.1.5), encoded by ES15_RS18425 or WP_032968542.1. MetaNetX MNXR94225.
- 2-Acyl-sn-glycero-3-phosphoglycerol (n-C18:0) + H2O -> Glycerophosphoglycerol + H+ + octadecanoate (n-C18:0) in the cytosol. Lysophospholipase L2 (2-acylglycerophosphoglycerol, n-C18:0) (EC 3.1.1.5), encoded by ES15_RS18425 or WP_032968542.1. MetaNetX MNXR94226.
- 2-Acyl-sn-glycero-3-phosphoglycerol (n-C18:1) + H2O -> Glycerophosphoglycerol + H+ + octadecenoate (n-C18:1) in the cytosol. Lysophospholipase L2 (2-acylglycerophosphoglycerol, n-C18:1) (EC 3.1.1.5), encoded by WP_032968542.1 or ES15_RS18425. MetaNetX MNXR94227.
- H2O + Serine phosphoethanolamine <-> O-phosphonatoethanaminium(1-) + H+ + L-serine in the cytosol. Serine-phosphoethanolamine ethanolaminephosphohydrolase, encoded by ES15_RS03275.
- CTP + O-phosphonatoethanaminium(1-) + H+ -> CDP-ethanolamine(1-) + Diphosphate in the cytosol. Phosphoethanolamine Cytidyltransferase (EC 2.7.7.14), encoded by ES15_RS13865. Rhea 24595; KEGG R02038; MetaNetX MNXR102498.
- 1-alkyl 2-acylglycerol + CDP-ethanolamine(1-) + H+ -> 1-alkyl 2-acylglycerol 3-phosphoethanolamine + CMP + H2O in the cytosol. Alkyl Acylglycerol Phosphoethanolamine Transferase, encoded by mraY [WP_004386403.1] or ES15_RS16215.
- S-Adenosyl-L-methionine + O-phosphonatoethanaminium(1-) <-> N-methylethanolaminium phosphate(1-) + S-Adenosyl-L-homocysteine + H+ in the cytosol. S-Adenosyl-L-Methionine:Ethanolamine-Phosphate N-Methyltransferase (EC 2.1.1.103), encoded by hemX [WP_014729815.1]. KEGG R02037; MetaNetX MNXR105345.
- N-methylethanolaminium phosphate(1-) + CTP + H+ <-> CDP-N-methylethanolamine + Diphosphate in the cytosol. CTP:N-methylethanolamine-phosphate cytidylyltransferase, encoded by WP_014728165.1 or ES15_RS04025.

Subsystem: Glycerophospholipid metabolism